D-alanine biosynthesis in Vagococcus fluvialis bH819

Class: Amino-acid biosynthesis. Proteins placed by automatic annotation (unreviewed entries).

Sub-pathway: D-alanine from L-alanine
Step 1 of 1: alanine racemase (EC 5.1.1.1). Genes: FM121_07365 (A0A1X6WNL0), FM121_10955 (A0A1X6WQM5)
  L-alanine = D-alanine [RHEA:20249]
